Xylene degradation - Ensifer aridi
KEGG pathway eaw00622
Organism: Ensifer aridi (Prokaryotes > Bacteria > Alphaproteobacteria > Ensifer)
Genes are placed on KEGG's reference pathway by orthology. The organism may not use every step.
Only part of this genome's gene assignments is listed here.
Class: Metabolism > Xenobiotics biodegradation and metabolism

[Reactions]
p-Tolualdehyde => Toluate. p-Tolualdehyde + NADP+ + H2O <=> Toluate + NADPH + H+ (R05289, EC 1.2.1.28). Catalysed by benzaldehyde dehydrogenase (NAD): ACEP9W_28480.
2-Methylbenzaldehyde => o-Toluate. 2-Methylbenzaldehyde + NADP+ + H2O <=> o-Toluate + NADPH + H+ (R05663, EC 1.2.1.28). Catalysed by benzaldehyde dehydrogenase (NAD): ACEP9W_28480.
3-Methylbenzaldehyde => m-Methylbenzoate. 3-Methylbenzaldehyde + NADP+ + H2O <=> m-Methylbenzoate + NADPH + H+ (R05664, EC 1.2.1.28). Catalysed by benzaldehyde dehydrogenase (NAD): ACEP9W_28480.
4-Methylcatechol => 2-Hydroxy-5-methyl-cis,cis-muconic semialdehyde. 4-Methylcatechol + Oxygen <=> 2-Hydroxy-5-methyl-cis,cis-muconic semialdehyde (R05295, EC 1.13.11.2). Catalysed by catechol 2,3-dioxygenase: ACEP9W_08995.
2,3-Dihydroxytoluene => 2-Hydroxy-6-keto-2,4-heptadienoate. 2,3-Dihydroxytoluene + Oxygen <=> 2-Hydroxy-6-keto-2,4-heptadienoate (R04089, EC 1.13.11.2). Catalysed by catechol 2,3-dioxygenase: ACEP9W_08995.
